EMBL GEMs Algibacter lectus DSM 15365: Lysine metabolism
Organism: Algibacter lectus DSM 15365
16 reactions and 9 genes.
The model file names no subsystems; reactions are grouped by the subsystem or pathway that their identifiers have in BiGG, VMH, KEGG or MetaCyc, so a group may be only a fragment of its pathway.

reaction | equation | compartment | EC | gene rule | PMID
Lysine oxygenase | L-Lysine + O2 → CO2 + H+ + H2O + 5-Aminopentanamide | cytosol | 1.13.12.2 | - | -
APENTAMAH | H2O + 5-Aminopentanamide → 5-Aminopentanoate + Ammonia | cytosol | 3.5.1.30 | WP_074937284.1 | -
5-aminopentanoate:2-oxoglutarate aminotransferase | 2-Oxoglutarate + 5-Aminopentanoate ⇌ L-Glutamate + 5-Oxopentanoate | cytosol | 2.6.1.48 | - | -
2 aminoadipate transaminase | L-Glutamate + 2 Oxoadipate ⇌ 2-Oxoglutarate + L 2 Aminoadipate | cytosol | 2.6.1.39 | - | -
Glutarate-semialdehyde:NAD+ oxidoreductase | H2O + NAD+ + 5-Oxopentanoate → 2 H+ + NADH + Glutarate | cytosol | 1.2.1.20 | DFQ06_RS18325 [WP_034044451_1] or WP_074935328.1 or WP_074935329.1 | -
Glutaryl-CoA synthetase | ATP + CoA + Glutarate → ADP + Phosphate + Glutaryl-CoA | cytosol | 6.2.1.6 | sucD [WP_042506813_1] | -
Glutaryl-CoA dehydrogenase (citosol) | FAD + H+ + Glutaryl-CoA → Crotonoyl-CoA + CO2 + FADH2 | cytosol | 1.3.99.7 | DFQ06_RS16500 [WP_042496922_1] | -
Lysine racemase | L-Lysine ⇌ D-Lysine | cytosol | 5.1.1.9 | - | -
D Lysinepyruvate aminotransferase | Pyruvate + D-Lysine ⇌ D-Alanine + 6-Amino-2-oxohexanoate | cytosol | - | - | -
PPD2CSPp spontaneous cyclization reaction | 6-Amino-2-oxohexanoate ⇌ H2O + Delta1-Piperideine-2-carboxylate | cytosol | - | - | -
L PipecolateNADP 2 oxidoreductase | H+ + NADPH + Delta1-Piperideine-2-carboxylate → NADP+ + L-Pipecolate | cytosol | 1.5.1.21 | - | -
L Pipecolateoxygen 1 6 oxidoreductase | O2 + L-Pipecolate → H+ + Hydrogen peroxide + 2,3,4,5-Tetrahydropyridine-2-carboxylate | cytosol | 1.5.3.7 | - | -
AAPSAS | H+ + H2O + 2,3,4,5-Tetrahydropyridine-2-carboxylate ⇌ L 2 Aminoadipate 6 semialdehyde | cytosol | 1.2.1.31, 1.4.1.18 | - | -
L-aminoadipate-semialdehyde dehydrogenase (NADH) | H2O + NAD+ + L 2 Aminoadipate 6 semialdehyde → 2 H+ + NADH + L 2 Aminoadipate | cytosol | 1.2.1.31 | WP_074936783.1 | -
2 Oxoadipatelipoamde 2 oxidoreductase decarboxylating and acceptor succinylating | H+ + 2 Oxoadipate + Lipoamide → CO2 + S-Glutaryldihydrolipoamide | cytosol | 1.2.4.2 | odhB [WP_042496515_1] | -
Glutaryl CoAdihydrolipoamide S succinyltransferase | CoA + S-Glutaryldihydrolipoamide → Dihydrolipoamide + Glutaryl-CoA | cytosol | 2.3.1.61 | WP_074936928.1 | -

Genes: WP_074936783.1, WP_074937284.1, sucD, WP_074936928.1, DFQ06_RS16500, odhB, DFQ06_RS18325, WP_074935328.1, WP_074935329.1